Organism: Terrapene triunguis. Proteins placed by automatic annotation (unreviewed entries).

Sub-pathway: hypotaurine from L-cysteine
Step 1 of 2: cysteine dioxygenase (EC 1.13.11.20). Genes: CDO1 (A0A674KAU7)
  L-cysteine + O2 = 3-sulfino-L-alanine + H(+) [RHEA:20441]

Pathway: taurine biosynthesis (organosulfur biosynthesis) in Terrapene triunguis.
